Pathway: Viral life cycle - HIV-1 - Humidisolicoccus flavus
KEGG pathway hfa03250
Organism: Humidisolicoccus flavus (Prokaryotes > Bacteria > Actinomycetota > Humidisolicoccus)
Genes are placed on KEGG's reference pathway by orthology. The organism may not use every step.
Class: Genetic Information Processing > Information processing in viruses

[Genes]
  U2H20_08335: peptidylprolyl isomerase [K03767; EC 5.2.1.8]
